Siroheme biosynthesis in Cyclobacterium amurskyense

Class: Porphyrin-containing compound metabolism. Proteins placed by automatic annotation (unreviewed entries).

Sub-pathway: sirohydrochlorin from precorrin-2
Step 1 of 1: precorrin-2 dehydrogenase (EC 1.3.1.76). Genes: CA2015_0946 (A0A0H4PQ60)
  precorrin-2 + NAD(+) = sirohydrochlorin + NADH + 2 H(+) [RHEA:15613]
